One subsystem of Gut microbiome atlas model msp_0624, a genome-scale metabolic model of unclassified Ruminococcaceae (metagenomic species pangenome msp_0624): 5 reactions.
The model file names no subsystems; reactions are grouped by the subsystem or pathway that their identifiers have in BiGG, VMH, KEGG or MetaCyc, so a group may be only a fragment of its pathway.

1. beta-D-Galactosyl-1,4-beta-D-glucosylceramide galactohydrolase, EC 3.2.1.23
   H2O + LacCer -> beta D-Galactose + Glucocerebroside  (cytosol)

2. Acylneuraminyl hydrolase, EC 3.2.1.18
   H2O + GM4 -> Neu5Ac + Cerebroside  (cytosol)

3. Sulfatide sulfohydrolase, EC 3.1.6.1, 3.1.6.8
   H2O + Sulfatide -> Sulfate + H+ + Cerebroside  (cytosol)

4. beta-D-Galactosyl-1,4-beta-D-glucosylceramide galactohydrolase, EC 3.2.1.23
   H2O + LacCer -> Galactose + Glucocerebroside  (cytosol)

5. Digalactosylceramide galactohydrolase, EC 3.2.1.22
   H2O + Digalactosylceramide -> Galactose + Cerebroside  (cytosol)

Subsystem: Sphingolipid metabolism